sulfate activation for sulfonation

Organism: Dioscorea rotundata
Source: DrotundataCyc enzyme list, placed on PMN pathways by enzyme name (computationally predicted pathway/genome database)

Identifier: PWY-5340
Synonyms: sulfation pathway
Pathway class: Sulfur Compound Metabolism; Metabolite Activation
Evidence in the reference record: experimental

Summary (from the reference record of this pathway):
General Background The sulfonation of biological compounds (sulfoconjugation) is a fundamental metabolic process, in which a sulfate group is added to an oxygen moiety to form a sulfate ester bond. The sulfonation of biomolecules occurs widely and results in a dramatic change in the physicochemical property of the sulfonated compounds. Sulfonated macromolecules such as a glycosaminoglycan, heparin or a glucosinolate are involved in many important processes, such as cell adhesion, hemostasis, the viscoelastic properties of connective tissue, and plant defense mechanisms. The sulfonation of tyrosine residues has been established as a post-translational modification for many secretory and membrane proteins (see MONOMER-12487) and sulfated versions of lipids such as sphingolipids and galactoglycerolipids are found in the brain, peripheral nerves, and reproductive tissues of mammals. In addition, sulfoconjugation is important in the biotransformation of many low molecular weight compounds such as neurotransmitters and hormones, including catecholamines, iodothyronines, and steroids, and in the production of plant secondary metabolites, such as glucosinolates. Another role for sulfonation is the detoxification and removal of drugs and xenobiotics compounds [PMID 9668121]. About This Pathway In the course of sulfonation, inorganic sulfate must be activated prior to being transferred to an acceptor molecule [PMID 13851709]. In many organisms, including plants and mammals, 3'-phosphoadenylyl-sulfate (PAPS) is used as the universal sulfonate donor for all sulfotransferase reactions [PMID 13575436, 6107250]. The activation of inorganic sulfate to form PAPS is achieved by the concerted action of two enzymes. The first step is catalyzed by CPLX0-7428 (also known as ATP-sulfurylase) and involves the reaction of inorganic sulfate with ATP to form adenosine 5'-phosphosulfate (APS) and inorganic pyrophosphate (PPi). This enzyme has an unfavorable equilibrium (Keq ~ 10^-7 M) in the direction of APS formation, and it has been postulated that the reaction is driven by the hydrolysis of PPi by a ubiquitous inorganic pyrophosphatase [PMID 2821345]. In Escherichia coli K12 it was found that the enzymes couples the formation of APS to hydrolysis of GTP [PMID 8117661]. The second step is catalyzed by CPLX0-7428 and involves the reaction of APS with ATP to form PAPS and ADP. It should be mentioned that in plants most of the APS is used for biosynthesis of L-cysteine and L-methionine via the further reduction of APS to sulfide (see sulfate reduction II (assimilatory)). In mammals, however, all of the APS is converted to PAPS and used for sulfonation. In bacteria, fungi, yeast and plants the two enzymes are found as separate polypeptide chains. In mammals the enzymes are physically linked on a single bifunctional protein [PMID 8180221]. For an extensive list of sulfonation reactions using 3'-phosphoadenylyl-sulfate, please look at that compound's page.

Steps:
1. H+ + sulfate + ATP => adenosine 5'-phosphosulfate + diphosphate (EC 2.7.7.4; SULFATE-ADENYLYLTRANS-RXN)
   enzyme: sulfate adenylyltransferase, encoded by DRNTG_09179, DRNTG_02935, DRNTG_29208
2. adenosine 5'-phosphosulfate + ATP => H+ + 3'-phosphoadenylyl-sulfate + ADP (EC 2.7.1.25; ADENYLYLSULFKIN-RXN)
   enzyme: adenylyl-sulfate kinase, encoded by DRNTG_15819, DRNTG_22487

Genes (5): DRNTG_09179, DRNTG_02935, DRNTG_29208, DRNTG_15819, DRNTG_22487
